Pyridoxine 5'-phosphate biosynthesis in Sedimentitalea nanhaiensis

Class: Cofactor biosynthesis. Proteins placed by automatic annotation (unreviewed entries).

Sub-pathway: pyridoxine 5'-phosphate from D-erythrose 4-phosphate
Step 4 of 5: 4-hydroxythreonine-4-phosphate dehydrogenase (EC 1.1.1.262). Genes: pdxA (SAMN05216236_10792, A0A1I7AP14)
  4-(phosphooxy)-L-threonine + NAD(+) = 3-amino-2-oxopropyl phosphate + CO2 + NADH [RHEA:32275]
Step 5 of 5: pyridoxine 5'-phosphate synthase (EC 2.6.99.2). Genes: pdxJ (SAMN05216236_11131, A0A1I7BMP6)
  3-amino-2-oxopropyl phosphate + 1-deoxy-D-xylulose 5-phosphate = pyridoxine 5'-phosphate + phosphate + 2 H2O + H(+) [RHEA:15265]
